IMP biosynthesis via de novo pathway in Sphingomonas rubra

Class: Purine metabolism. Proteins placed by automatic annotation (unreviewed entries).

Sub-pathway: IMP from 5-formamido-1-(5-phospho-D-ribosyl)imidazole-4-carboxamide
Step 1 of 1: IMP cyclohydrolase (EC 3.5.4.10); phosphoribosylaminoimidazolecarboxamide formyltransferase (EC 2.1.2.3). Genes: purH (SAMN04488241_10952, A0A1I5TU46)
  IMP + H2O = 5-formamido-1-(5-phospho-D-ribosyl)imidazole-4-carboxamide [RHEA:18445]
  (6R)-10-formyltetrahydrofolate + 5-amino-1-(5-phospho-beta-D-ribosyl)imidazole-4-carboxamide = 5-formamido-1-(5-phospho-D-ribosyl)imidazole-4-carboxamide + (6S)-5,6,7,8-tetrahydrofolate [RHEA:22192]

Sub-pathway: N(1)-(5-phospho-D-ribosyl)glycinamide from 5-phospho-alpha-D-ribose 1-diphosphate
Step 1 of 2: amidophosphoribosyltransferase (EC 2.4.2.14). Genes: purF (SAMN04488241_10122, A0A1I5PID8)
  5-phospho-beta-D-ribosylamine + L-glutamate + diphosphate = 5-phospho-alpha-D-ribose 1-diphosphate + L-glutamine + H2O [RHEA:14905]
Step 2 of 2: phosphoribosylamine--glycine ligase (EC 6.3.4.13). Genes: purD (SAMN04488241_10792, A0A1I5T6T4)
  5-phospho-beta-D-ribosylamine + glycine + ATP = N(1)-(5-phospho-beta-D-ribosyl)glycinamide + ADP + phosphate + H(+) [RHEA:17453]

Sub-pathway: N(2)-formyl-N(1)-(5-phospho-D-ribosyl)glycinamide from N(1)-(5-phospho-D-ribosyl)glycinamide (10-formyl THF route)
Step 1 of 1: phosphoribosylglycinamide formyltransferase 1 (EC 2.1.2.2). Genes: purN (SAMN04488241_101237, A0A1I5PUT6)
  N(1)-(5-phospho-beta-D-ribosyl)glycinamide + (6R)-10-formyltetrahydrofolate = N(2)-formyl-N(1)-(5-phospho-beta-D-ribosyl)glycinamide + (6S)-5,6,7,8-tetrahydrofolate + H(+) [RHEA:15053]

Sub-pathway: 5-amino-1-(5-phospho-D-ribosyl)imidazole from N(2)-formyl-N(1)-(5-phospho-D-ribosyl)glycinamide
Step 1 of 2: phosphoribosylformylglycinamidine synthase (EC 6.3.5.3). Genes: purL (SAMN04488241_102338, A0A1I5QWD6), purS (SAMN04488241_11019, A0A1I5U166)
  N(2)-formyl-N(1)-(5-phospho-beta-D-ribosyl)glycinamide + L-glutamine + ATP + H2O = 2-formamido-N(1)-(5-O-phospho-beta-D-ribosyl)acetamidine + L-glutamate + ADP + phosphate + H(+) [RHEA:17129]
Step 1 of 2: phosphoribosylformylglycinamidine synthase (EC 6.3.5.3); glutaminase (EC 3.5.1.2). Genes: purQ (SAMN04488241_11020, A0A1I5U1J8)
  N(2)-formyl-N(1)-(5-phospho-beta-D-ribosyl)glycinamide + L-glutamine + ATP + H2O = 2-formamido-N(1)-(5-O-phospho-beta-D-ribosyl)acetamidine + L-glutamate + ADP + phosphate + H(+) [RHEA:17129]
  L-glutamine + H2O = L-glutamate + NH4(+) [RHEA:15889]
Step 2 of 2: phosphoribosylformylglycinamidine cyclo-ligase (EC 6.3.3.1). Genes: purM (SAMN04488241_101238, A0A1I5PVL8)
  2-formamido-N(1)-(5-O-phospho-beta-D-ribosyl)acetamidine + ATP = 5-amino-1-(5-phospho-beta-D-ribosyl)imidazole + ADP + phosphate + H(+) [RHEA:23032]

Sub-pathway: 5-amino-1-(5-phospho-D-ribosyl)imidazole-4-carboxylate from 5-amino-1-(5-phospho-D-ribosyl)imidazole (N5-CAIR route)
Step 1 of 2: 5-(carboxyamino)imidazole ribonucleotide synthase (EC 6.3.4.18). Genes: purK (SAMN04488241_107144, A0A1I5T922)
  5-amino-1-(5-phospho-beta-D-ribosyl)imidazole + hydrogencarbonate + ATP = 5-carboxyamino-1-(5-phospho-D-ribosyl)imidazole + ADP + phosphate + 2 H(+) [RHEA:19317]
Step 2 of 2: 5-(carboxyamino)imidazole ribonucleotide mutase (EC 5.4.99.18). Genes: purE (SAMN04488241_107145, A0A1I5T933)
  5-carboxyamino-1-(5-phospho-D-ribosyl)imidazole + H(+) = 5-amino-1-(5-phospho-D-ribosyl)imidazole-4-carboxylate [RHEA:13193]

Sub-pathway: 5-amino-1-(5-phospho-D-ribosyl)imidazole-4-carboxamide from 5-amino-1-(5-phospho-D-ribosyl)imidazole-4-carboxylate
Step 1 of 2: phosphoribosylaminoimidazolesuccinocarboxamide synthase (EC 6.3.2.6). Genes: purC (SAMN04488241_11018, A0A1I5U150)
  5-amino-1-(5-phospho-D-ribosyl)imidazole-4-carboxylate + L-aspartate + ATP = (2S)-2-[5-amino-1-(5-phospho-beta-D-ribosyl)imidazole-4-carboxamido]succinate + ADP + phosphate + 2 H(+) [RHEA:22628]
Step 2 of 2: adenylosuccinate lyase (EC 4.3.2.2). Genes: SAMN04488241_10521 (A0A1I5S767)
  N(6)-(1,2-dicarboxyethyl)-AMP = fumarate + AMP [RHEA:16853]
  (2S)-2-[5-amino-1-(5-phospho-beta-D-ribosyl)imidazole-4-carboxamido]succinate = 5-amino-1-(5-phospho-beta-D-ribosyl)imidazole-4-carboxamide + fumarate [RHEA:23920]
